Terpenoid backbone biosynthesis in Streptococcus massiliensis DSM 18628
Subsystem of AGORA2 Streptococcus massiliensis DSM 18628, a genome-scale metabolic model of Streptococcus massiliensis DSM 18628, version 2.01. It holds 8 reactions.

1. 1-deoxy-D-xylulose 5-phosphate synthase (DXPS), EC 4.1.3.37
   Glyceraldehyde 3-phosphate + H+ + Pyruvate => CO2 + 1-deoxy-D-xylulose 5-phosphate  (cytosol)
   MetaNetX MNXR55306

2. 1-deoxy-D-xylulose reductoisomerase (DXPRIi), EC 1.1.1.267
   1-deoxy-D-xylulose 5-phosphate + H+ + NADPH => 2-C-methyl-D-erythritol 4-phosphate + NADP+  (cytosol)

3. 2-C-methyl-D-erythritol 4-phosphate cytidylyltransferase (MEPCT), EC 2.7.7.60
   2-C-methyl-D-erythritol 4-phosphate + CTP + H+ => 4-(cytidine 5-diphospho)-2-C-methyl-D-erythritol + Diphosphate  (cytosol)
   MetaNetX MNXR69431

4. 4-(cytidine 5-diphospho)-2-C-methyl-D-erythritol kinase (CDPMEK), EC 2.7.1.148
   4-(cytidine 5-diphospho)-2-C-methyl-D-erythritol + ATP => 2-phospho-4-(cytidine 5-diphospho)-2-C-methyl-D-erythritol + ADP + H+  (cytosol)
   MetaNetX MNXR1102

5. 2-C-methyl-D-erythritol 2,4-cyclodiphosphate synthase (MECDPS), EC 4.6.1.12
   2-phospho-4-(cytidine 5-diphospho)-2-C-methyl-D-erythritol => 2-C-methyl-D-erythritol 2,4-cyclodiphosphate + CMP  (cytosol)
   MetaNetX MNXR3474

6. 2C-methyl-D-erythritol 2,4 cyclodiphosphate dehydratase (MECDPDH2), EC 1.17.7.1
   2-C-methyl-D-erythritol 2,4-cyclodiphosphate + NADH => 1-hydroxy-2-methyl-2-(E)-butenyl 4-diphosphate + H2O + NAD+  (cytosol)
   MetaNetX MNXR55700

7. 1-hydroxy-2-methyl-2-(E)-butenyl 4-diphosphate reductase (dmpp) (DMPPS), EC 1.17.1.2
   1-hydroxy-2-methyl-2-(E)-butenyl 4-diphosphate + H+ + NADH => Dimethylallyl diphosphate + H2O + NAD+  (cytosol)
   MetaNetX MNXR68731

8. all-trans-Heptaprenyltransferase (HETT), EC 2.5.1.90
   all-trans-Heptaprenyl diphosphate + Isopentenyl diphosphate => all-trans-Octaprenyl diphosphate + Diphosphate  (cytosol)
   MetaNetX MNXR74518